A KEGG organism pathway
Organism: Paenilisteria weihenstephanensis (Prokaryotes > Bacteria > Bacilli > Paenilisteria)
Projected from a reference pathway through KEGG orthologs, so not all of it need apply to this organism.

Reactions:
- 3-Oxopropanoate => Acetyl-CoA. 3-Oxopropanoate + CoA + NAD+ <=> Acetyl-CoA + CO2 + NADH + H+ (R00705, EC 1.2.1.18, 1.2.1.27). Catalysed by malonate-semialdehyde dehydrogenase (acetylating) / methylmalonate-semialdehyde dehydrogenase: UE46_13225.
- 3-Oxopropanoate => Acetyl-CoA. 3-Oxopropanoate + CoA + NADP+ <=> Acetyl-CoA + CO2 + NADPH + H+ (R00706, EC 1.2.1.18). Catalysed by malonate-semialdehyde dehydrogenase (acetylating) / methylmalonate-semialdehyde dehydrogenase: UE46_13225.
- beta-Alanine => Pantothenate. ATP + (R)-Pantoate + beta-Alanine <=> AMP + Diphosphate + Pantothenate (R02473, EC 6.3.2.1). Catalysed by pantoate--beta-alanine ligase: UE46_07000.
- L-Aspartate => beta-Alanine. L-Aspartate <=> beta-Alanine + CO2 (R00489, EC 4.1.1.11, 4.1.1.15). Catalysed by aspartate 1-decarboxylase: UE46_07005; glutamate decarboxylase: UE46_12885, UE46_12925, UE46_00960.

Compounds on the reference map, across all species:
Acetyl-CoA; L-Aspartate; Malonyl-CoA; beta-Alanine; Propanoyl-CoA; Uracil; L-Histidine; 3-Oxopropanoate; Spermidine; 4-Aminobutanoate; Malonate; Carnosine; 5,6-Dihydrouracil; 4-Aminobutyraldehyde; Spermine; Propynoate; Pantothenate; Propenoyl-CoA; 1,3-Diaminopropane; 3-Hydroxypropanoate; N-Acetyl-beta-alanine; beta-Alanyl-N(pi)-methyl-L-histidine; beta-Alanyl-CoA; 3-Ureidopropionate; D-4'-Phosphopantothenate; Quinolinate; beta-Alanyl-L-arginine; beta-Alanyl-L-lysine; 3-Aminopropanal; 3-Hydroxypropionyl-CoA; beta-Nitropropanoate; 3-Aminopropiononitrile

The pathway described above: beta-Alanine metabolism - Paenilisteria weihenstephanensis
KEGG pathway lwi00410
Class: Metabolism > Metabolism of other amino acids

Related pathways:
- Fatty acid biosynthesis; Pyrimidine metabolism; Alanine, aspartate and glutamate metabolism; Arginine and proline metabolism; Cyanoamino acid metabolism; Propanoate metabolism; Pantothenate and CoA biosynthesis
